Cell wall organisation > pectin > modification and degradation > polygalacturonase activities > polygalacturonase (QRT3)
Physcomitrium patens, MapMan bin assignment (PLAZA 5.0)

Identifier: 21.3.5.1.2
Parent bin: Cell wall organisation > pectin > modification and degradation > polygalacturonase activities

Genes assigned to this bin (2):
- LOC112286379 (polygalacturonase QRT3)
- LOC112283582 (polygalacturonase QRT3)
